Galactose metabolism in Conchiformibius steedae

Class: Carbohydrate metabolism. Proteins placed by automatic annotation (unreviewed entries).

Member: galactokinase (EC 2.7.1.6). Genes: galK (EII21_03400, A0A3P2A7T8)
  alpha-D-galactose + ATP = alpha-D-galactose 1-phosphate + ADP + H(+) [RHEA:13553]
Member: UDP-glucose--hexose-1-phosphate uridylyltransferase (EC 2.7.7.12). Genes: EII21_03405 (A0A3P2A7U5)
  alpha-D-galactose 1-phosphate + UDP-alpha-D-glucose = alpha-D-glucose 1-phosphate + UDP-alpha-D-galactose [RHEA:13989]
Member: UDP-glucose 4-epimerase (EC 5.1.3.2). Genes: galE (EII21_07915, A0A3P2A2W4)
  UDP-alpha-D-glucose = UDP-alpha-D-galactose [RHEA:22168]
